Protein homeostasis > ubiquitin-proteasome system > membrane-associated protein degradation > chloroplast-associated protein degradation (CHLORAD)
Triticum turgidum, MapMan bin assignment (PLAZA 5.0)

Identifier: 19.2.4.3
Parent bin: Protein homeostasis > ubiquitin-proteasome system > membrane-associated protein degradation
Child terms with annotated genes: Protein homeostasis > ubiquitin-proteasome system > membrane-associated protein degradation > chloroplast-associated protein degradation (CHLORAD) > E3 ubiquitin protein ligase (SP1) (2); Protein homeostasis > ubiquitin-proteasome system > membrane-associated protein degradation > chloroplast-associated protein degradation (CHLORAD) > protein retrotranslocase (SP2) (2)

Protein homeostasis > ubiquitin-proteasome system > membrane-associated protein degradation > chloroplast-associated protein degradation (CHLORAD) > E3 ubiquitin protein ligase (SP1) (2):
TRITD2Av1G038950 TRITD2Bv1G052340

Protein homeostasis > ubiquitin-proteasome system > membrane-associated protein degradation > chloroplast-associated protein degradation (CHLORAD) > protein retrotranslocase (SP2) (2):
TRITD1Av1G192270 TRITD1Bv1G182700
